Exopolysaccharide biosynthesis - Neobacillus thermocopriae
KEGG pathway ntm00543
Organism: Neobacillus thermocopriae (Prokaryotes > Bacteria > Bacilli > Neobacillus)
Derived from the reference map by orthology, which does not show that the pathway is active here.
Class: Metabolism > Glycan biosynthesis and metabolism

[Genes]
BTDUT50_03120: undecaprenyl-phosphate alpha-N-acetylglucosaminyl 1-phosphate transferase [K02851; EC 2.7.8.33, 2.7.8.35]
cysE (BTDUT50_01200): serine O-acetyltransferase [K00640; EC 2.3.1.30]
